One subsystem of AGORA2 Brachyspira aalborgi PC3997IV, a genome-scale metabolic model of Brachyspira aalborgi PC3997IV, version 2.01: 4 reactions and 5 genes.

- H+ + Oxaloacetate → CO2 + Pyruvate in the cytosol. Oxaloacetate Decarboxylase (EC 1.1.1.38, 1.1.1.40, 4.1.1.-, 4.1.1.3), encoded by Brachyspira_aalborgi_PC3997IV__.RAST.CDS.381 or (Brachyspira_aalborgi_PC3997IV__.RAST.CDS.692 or Brachyspira_aalborgi_PC3997IV__.RAST.CDS.380).
- ATP + D-glycerate → 3-Phospho-D-glycerate + ADP + H+ in the cytosol. ATP:(R)-Glycerate 3-Phosphotransferase Ec:2.7.1.31, encoded by Brachyspira_aalborgi_PC3997IV__.RAST.CDS.1630.
- Isocitrate + NADP+ ⇌ oxalatosuccinate(3-) + H+ + NADPH in the cytosol. Isocitrate:NADP+ Oxidoreductase (Decarboxylating) Ec:1.1.1.42, encoded by Brachyspira_aalborgi_PC3997IV__.RAST.CDS.990.
- oxalatosuccinate(3-) + H+ → 2-Oxoglutarate + CO2 in the cytosol. Oxalosuccinate:NADP+ Oxidoreductase (Decarboxylating) Ec:1.1.1.42, encoded by Brachyspira_aalborgi_PC3997IV__.RAST.CDS.990.

Subsystem: Unassigned